Cholesterol biosynthesis II (via 24,25-dihydrolanosterol)

Organism: Fragaria vesca
Source: Plant Reactome R-FVE-1119286; GO: obsolete cholesterol biosynthetic process via 24,25-dihydrolanosterol (GO:0033488)

Inferred computationally, by protein orthology, from the curated rice pathway; names of forms and residue numbers follow that pathway's proteins.

Part of: Fatty acid and lipid metabolism

Steps, following the curated links (steps without a link are placed after those that make their inputs):

(1) 4,4-dimethyl-5alpha-cholesta-8-en-3-beta-ol+O2+NAD(P)H->4alpha-hydroxymethyl-4beta-methyl-5alpha-cholesta-8-en-3beta-ol+H2O+NAD(P)+
4,4-dimethyl-5alpha-cholesta-8-en-3-beta-ol + O2 + NAD(P)H -> 4alpha-hydroxymethyl-4beta-methyl-5alpha-cholesta-8-en-3beta-ol + H2O + NAD(P)+
Location: cytosol
Catalyst: mrna01937.1-v1.0-hybrid, C-4 methylsterol oxidase activity (EC 1.14.18.9)
Where:
  NAD(P)H = any of NADH, NADPH
  NAD(P)+ = any of NAD+, NADP+
Leads to: step 2

(2) 4alpha-hydroxymethyl-4beta-methyl-5alpha-cholesta-8-en-3beta-ol+O2+NAD(P)H->4alpha-formyl-4beta-methyl-5alpha-cholesta-8-en-3beta-ol+H2O+NAD(P)+
4alpha-hydroxymethyl-4beta-methyl-5alpha-cholesta-8-en-3beta-ol + O2 + NAD(P)H -> 4alpha-formyl-4beta-methyl-5alpha-cholesta-8-en-3beta-ol + H2O + NAD(P)+
Location: cytosol
Catalyst: mrna01937.1-v1.0-hybrid, C-4 methylsterol oxidase activity (EC 1.14.18.9)
Leads to: step 3

(3) 4alpha-formyl-4beta-methyl-5alpha-cholesta-8-en-3beta-ol+O2+NAD(P)H->4alpha-carboxy-4beta-methyl-5alpha-cholesta-8-en-3beta-ol+H2O+NAD(P)+
4alpha-formyl-4beta-methyl-5alpha-cholesta-8-en-3beta-ol + O2 + NAD(P)H -> 4alpha-carboxy-4beta-methyl-5alpha-cholesta-8-en-3beta-ol + H2O + NAD(P)+
Location: cytosol
Catalyst: mrna01937.1-v1.0-hybrid, C-4 methylsterol oxidase activity (EC 1.14.18.9)

(4) 4alpha-methyl-cholesta-8-enol+O2+NAD(P)H->4alpha-hydroxymethyl-5alpha-cholesta-8-en-3beta-ol+H2O+NAD(P)+
4alpha-methyl-cholesta-8-enol + O2 + NAD(P)H -> 4alpha-hydroxymethyl-5alpha-cholesta-8-en-3beta-ol + H2O + NAD(P)+
Location: cytosol
Catalyst: mrna01937.1-v1.0-hybrid, C-4 methylsterol oxidase activity (EC 1.14.18.9)
Leads to: step 5

(5) 4alpha-hydroxymethyl-5alpha-cholesta-8-en-3beta-ol+O2+NAD(P)H->4alpha-formyl-5alpha-cholesta-8-en-3beta-ol+H2O+NAD(P)+
4alpha-hydroxymethyl-5alpha-cholesta-8-en-3beta-ol + O2 + NAD(P)H -> 4alpha-formyl-5alpha-cholesta-8-en-3beta-ol + H2O + NAD(P)+
Location: cytosol
Catalyst: mrna01937.1-v1.0-hybrid, C-4 methylsterol oxidase activity (EC 1.14.18.9)
Leads to: step 6

(6) 4alpha-formyl-5alpha-cholesta-8-en-3beta-ol+O2+NAD(P)H->4alpha-carboxy-5alpha-cholesta-8-en-3beta-ol+H2O+NAD(P)+
4alpha-formyl-5alpha-cholesta-8-en-3beta-ol + O2 + NAD(P)H -> 4alpha-carboxy-5alpha-cholesta-8-en-3beta-ol + H2O + NAD(P)+
Location: cytosol
Catalyst: mrna01937.1-v1.0-hybrid, C-4 methylsterol oxidase activity (EC 1.14.18.9)

(7) zymostenol->lathosterol
ZSOL -> lathosterol
Location: cytosol
Catalyst: mrna00204.1-v1.0-hybrid, cholestenol delta-isomerase activity (EC 5.3.3.5)
Where:
  ZSOL = zymosterol
  lathosterol = 5alpha-cholest-7-en-3beta-ol

Members (2): mrna00204.1-v1.0-hybrid, mrna01937.1-v1.0-hybrid